# Akr7a3
Organism: Rattus norvegicus (translated from human by orthology)
Identifier: P38918
Protein name: Aldo-keto reductase family 7 member A3

Regulation collected from pathway and interaction resources:
1. Binding partners, no direction known: Akr7a2 [HINT, HPRD, HuRI, IntAct, SPIKE; PMID 33961781, 16189514, 31515488, 32296183]; Akr7a3 [HPRD, HuRI, IntAct; PMID 16189514, 25416956, 31515488, 32296183]